Alpha-ribazole biosynthesis in Shewanella algae

Class: Nucleoside biosynthesis. Proteins placed by automatic annotation (unreviewed entries).

Sub-pathway: alpha-ribazole from 5,6-dimethylbenzimidazole
Step 1 of 2: nicotinate-nucleotide--dimethylbenzimidazole phosphoribosyltransferase (EC 2.4.2.21). Genes: cobT (NCTC10738_00885, A0A379Z4H3)
  5,6-dimethylbenzimidazole + nicotinate beta-D-ribonucleotide = alpha-ribazole 5'-phosphate + nicotinate + H(+) [RHEA:11196]
